Valine, leucine, and isoleucine metabolism in Lactobacillus jensenii 269 3
Subsystem of AGORA2 Lactobacillus jensenii 269 3, a genome-scale metabolic model of Lactobacillus jensenii 269 3, version 2.01. It holds 6 reactions and 3 genes.
Reactions are grouped by the subsystem they have in other AGORA2 strains.

1. 3 hydroxyisobutyrate dehydrogenase (HIBD), EC 1.1.1.31
   3-hydroxy-2-methylpropanoate + NAD+ -> 2-methyl-3-oxopropanoate + H+ + NADH  (cytoplasm)
   Genes: LACJE0001_RS01140

2. Isoleucine Transaminase (ILETA), EC 2.6.1.42
   2-Oxoglutarate + L-isoleucine <-> 3-methyl-2-oxopentanoate + L-glutamate  (cytoplasm)

3. 2-oxoisovalerate dehydrogenase (acylating; 3-methyl-2-oxopentanoate) (OIVD3), EC 1.2.1.25
   3-methyl-2-oxopentanoate + CoA + NAD+ -> 2-methylbutanoyl-CoA(4-) + CO2 + NADH  (cytoplasm)

4. L-leucine:NAD+ oxidoreductase(deaminating) (LLEUDr), EC 1.4.1.9
   H2O + L-leucine + NAD+ <-> 4-methyl-2-oxopentanoate + H+ + NADH + Ammonium  (cytoplasm)

5. 2-oxoisovalerate dehydrogenase (acylating; 4-methyl-2-oxopentaoate) (OIVD1r), EC 1.2.1.25
   4-methyl-2-oxopentanoate + CoA + NAD+ <-> CO2 + Isovaleryl-CoA + NADH  (cytoplasm)

6. 2-Methylacetyl-CoA thiolase (MACCOAT), EC 2.3.1.16
   2-methylacetoacetyl-CoA(4-) + CoA -> Acetyl-CoA + Propanoyl-CoA  (cytoplasm)
   Genes: LACJE0001_RS02910 or BUE77_RS02950 [WP_006587971.1]

Genes: LACJE0001_RS01140, LACJE0001_RS02910, BUE77_RS02950